Organism: Coprobacter fastidiosus JCM 33896, genome GCF_030296935.1 (Bacteroidota); 6 of 6 orthologous groups of one pathway present.

- RnfA, Na+-translocating ferredoxin:NAD+ oxidoreductase RNF, RnfA subunit (COG4657; EC 7.2.1.2): QUE35_RS04990 (WP_031258911.1, 192 aa)
  2 reduced [2Fe-2S]-[ferredoxin] + Na(+)(in) + NAD(+) + H(+) = 2 oxidized [2Fe-2S]-[ferredoxin] + Na(+)(out) + NADH
- RnfB, Na+-translocating ferredoxin:NAD+ oxidoreductase RNF, RnfB subunit (COG2878; EC 7.2.1.2): QUE35_RS04965 (WP_022602783.1, 284 aa)
  2 reduced [2Fe-2S]-[ferredoxin] + Na(+)(in) + NAD(+) + H(+) = 2 oxidized [2Fe-2S]-[ferredoxin] + Na(+)(out) + NADH
- RnfC, Na+-translocating ferredoxin:NAD+ oxidoreductase  RNF, RnfC subunit (COG4656; EC 7.2.1.2): QUE35_RS04970 (WP_022602782.1, 445 aa)
  2 reduced [2Fe-2S]-[ferredoxin] + Na(+)(in) + NAD(+) + H(+) = 2 oxidized [2Fe-2S]-[ferredoxin] + Na(+)(out) + NADH
- RnfD, Na+-translocating ferredoxin:NAD+ oxidoreductase  RNF, RnfD subunit (COG4658; EC 7.2.1.2): QUE35_RS04975 (WP_009316480.1, 316 aa)
  2 reduced [2Fe-2S]-[ferredoxin] + Na(+)(in) + NAD(+) + H(+) = 2 oxidized [2Fe-2S]-[ferredoxin] + Na(+)(out) + NADH
- RnfE, Na+-translocating ferredoxin:NAD+ oxidoreductase  RNF, RnfE subunit (COG4660; EC 7.2.1.2): QUE35_RS04985 (WP_031258912.1, 194 aa)
  2 reduced [2Fe-2S]-[ferredoxin] + Na(+)(in) + NAD(+) + H(+) = 2 oxidized [2Fe-2S]-[ferredoxin] + Na(+)(out) + NADH
- RnfG, Na+-translocating ferredoxin:NAD+ oxidoreductase RNF, RnfG subunit (COG4659; EC 7.2.1.2): QUE35_RS04980 (WP_022602779.1, 207 aa)
  2 reduced [2Fe-2S]-[ferredoxin] + Na(+)(in) + NAD(+) + H(+) = 2 oxidized [2Fe-2S]-[ferredoxin] + Na(+)(out) + NADH

Pathway or system: Na+-translocating Fd:NADH oxidoreductase.
